MapMan bin: RNA biosynthesis (part 2 of 2)
Species: Oryza sativa Kitaake
Database: MapMan bin assignment (PLAZA 5.0)
Identifier: 15
Child terms with annotated genes: RNA biosynthesis > DNA-dependent RNA polymerase (Pol) complexes (38); RNA biosynthesis > RNA polymerase I-dependent transcription (9); RNA biosynthesis > RNA polymerase II-dependent transcription (177); RNA biosynthesis > RNA polymerase III-dependent transcription (28); RNA biosynthesis > transcriptional regulation (1868); RNA biosynthesis > organelle machinery (73)

RNA biosynthesis > transcriptional regulation, continued:
OsKitaake04g234400, OsKitaake04g235700, OsKitaake04g236000, OsKitaake04g236600, OsKitaake04g238200, OsKitaake04g242600, OsKitaake04g242900, OsKitaake04g243000, OsKitaake04g243100, OsKitaake04g243200, OsKitaake04g243500, OsKitaake04g244600, OsKitaake04g245400, OsKitaake04g246800, OsKitaake04g247500, OsKitaake04g248200, OsKitaake04g248800, OsKitaake04g249500, OsKitaake04g250400, OsKitaake04g252500, OsKitaake04g256600, OsKitaake04g259600, OsKitaake04g261000, OsKitaake04g263600, OsKitaake04g264000,
OsKitaake04g266800, OsKitaake04g267100, OsKitaake04g270900, OsKitaake04g274400, OsKitaake04g278600, OsKitaake04g281650, OsKitaake04g281800, OsKitaake04g286400, OsKitaake04g286600, OsKitaake04g287100, OsKitaake04g289500, OsKitaake04g290000, OsKitaake04g291500, OsKitaake04g291700, OsKitaake04g294500, OsKitaake04g296300, OsKitaake04g297200, OsKitaake04g297601, OsKitaake04g298000, OsKitaake04g299300, OsKitaake04g299500, OsKitaake04g302400, OsKitaake04g304700, OsKitaake04g308300, OsKitaake04g308400,
OsKitaake04g308500, OsKitaake04g310100, OsKitaake04g314100, OsKitaake04g314700, OsKitaake04g315900, OsKitaake04g318200, OsKitaake04g319700, OsKitaake04g320100, OsKitaake04g320500, OsKitaake04g322800, OsKitaake05g002000, OsKitaake05g005833, OsKitaake05g005866, OsKitaake05g008200, OsKitaake05g008300, OsKitaake05g010000, OsKitaake05g011500, OsKitaake05g011800, OsKitaake05g014400, OsKitaake05g016500, OsKitaake05g017800, OsKitaake05g021000, OsKitaake05g021600, OsKitaake05g022100, OsKitaake05g022300,
OsKitaake05g022400, OsKitaake05g024500, OsKitaake05g025100, OsKitaake05g027700, OsKitaake05g028500, OsKitaake05g029000, OsKitaake05g038900, OsKitaake05g042500, OsKitaake05g043950, OsKitaake05g047500, OsKitaake05g048600, OsKitaake05g049500, OsKitaake05g059000, OsKitaake05g061300, OsKitaake05g063500, OsKitaake05g064100, OsKitaake05g064401, OsKitaake05g066300, OsKitaake05g068300, OsKitaake05g068400, OsKitaake05g068900, OsKitaake05g076701, OsKitaake05g080100, OsKitaake05g082000, OsKitaake05g096000,
OsKitaake05g098000, OsKitaake05g106000, OsKitaake05g112200, OsKitaake05g112400, OsKitaake05g114500, OsKitaake05g114600, OsKitaake05g114801, OsKitaake05g115700, OsKitaake05g116100, OsKitaake05g121500, OsKitaake05g123900, OsKitaake05g123901, OsKitaake05g124900, OsKitaake05g125300, OsKitaake05g125900, OsKitaake05g127100, OsKitaake05g127200, OsKitaake05g132700, OsKitaake05g142500, OsKitaake05g142502, OsKitaake05g146100, OsKitaake05g147300, OsKitaake05g158600, OsKitaake05g160700, OsKitaake05g162200,
OsKitaake05g162800, OsKitaake05g164000, OsKitaake05g164801, OsKitaake05g165700, OsKitaake05g166500, OsKitaake05g167800, OsKitaake05g170500, OsKitaake05g174200, OsKitaake05g174700, OsKitaake05g175000, OsKitaake05g176300, OsKitaake05g176800, OsKitaake05g176900, OsKitaake05g177200, OsKitaake05g177400, OsKitaake05g177500, OsKitaake05g178300, OsKitaake05g178400, OsKitaake05g180300, OsKitaake05g181800, OsKitaake05g183700, OsKitaake05g183900, OsKitaake05g186500, OsKitaake05g187800, OsKitaake05g188000,
OsKitaake05g189900, OsKitaake05g194500, OsKitaake05g196300, OsKitaake05g198000, OsKitaake05g199414, OsKitaake05g199600, OsKitaake05g199900, OsKitaake05g203000, OsKitaake05g203300, OsKitaake05g203900, OsKitaake05g204400, OsKitaake05g206000, OsKitaake05g206900, OsKitaake05g207000, OsKitaake05g207100, OsKitaake05g212000, OsKitaake05g214000, OsKitaake05g214900, OsKitaake05g216700, OsKitaake05g217100, OsKitaake05g221600, OsKitaake05g222700, OsKitaake05g224500, OsKitaake05g225500, OsKitaake05g226200,
OsKitaake05g226500, OsKitaake05g226600, OsKitaake05g227500, OsKitaake05g228900, OsKitaake05g230100, OsKitaake05g235000, OsKitaake05g236400, OsKitaake05g240800, OsKitaake05g241300, OsKitaake05g244600, OsKitaake05g246600, OsKitaake05g251700, OsKitaake05g254900, OsKitaake05g259700, OsKitaake05g260100, OsKitaake05g260900, OsKitaake05g261100, OsKitaake05g261200, OsKitaake05g262900, OsKitaake05g263100, OsKitaake05g264100, OsKitaake05g264200, OsKitaake05g265000, OsKitaake05g266200, OsKitaake05g266500,
OsKitaake05g266900, OsKitaake05g267200, OsKitaake05g268200, OsKitaake05g270000, OsKitaake05g270800, OsKitaake05g271400, OsKitaake05g272800, OsKitaake05g273700, OsKitaake05g275500, OsKitaake05g275900, OsKitaake05g276100, OsKitaake05g276200, OsKitaake05g278300, OsKitaake05g278600, OsKitaake05g278800, OsKitaake05g280300, OsKitaake05g281800, OsKitaake05g283000, OsKitaake05g288700, OsKitaake06g000600, OsKitaake06g002400, OsKitaake06g002800, OsKitaake06g003300, OsKitaake06g004500, OsKitaake06g004700,
OsKitaake06g004900, OsKitaake06g007500, OsKitaake06g010200, OsKitaake06g016200, OsKitaake06g017300, OsKitaake06g020100, OsKitaake06g020800, OsKitaake06g025200, OsKitaake06g026000, OsKitaake06g027700, OsKitaake06g027800, OsKitaake06g029400, OsKitaake06g032300, OsKitaake06g032800, OsKitaake06g037300, OsKitaake06g041600, OsKitaake06g043600, OsKitaake06g045100, OsKitaake06g045200, OsKitaake06g046400, OsKitaake06g047500, OsKitaake06g047600, OsKitaake06g047700, OsKitaake06g052100, OsKitaake06g052200,
OsKitaake06g052300, OsKitaake06g052400, OsKitaake06g052500, OsKitaake06g053400, OsKitaake06g055400, OsKitaake06g057200, OsKitaake06g057800, OsKitaake06g058400, OsKitaake06g065700, OsKitaake06g065900, OsKitaake06g066200, OsKitaake06g067600, OsKitaake06g072900, OsKitaake06g073200, OsKitaake06g073700, OsKitaake06g074600, OsKitaake06g076000, OsKitaake06g076400, OsKitaake06g076800, OsKitaake06g080600, OsKitaake06g083700, OsKitaake06g085100, OsKitaake06g087400, OsKitaake06g087600, OsKitaake06g088700,
OsKitaake06g089000, OsKitaake06g093900, OsKitaake06g098700, OsKitaake06g099400, OsKitaake06g099600, OsKitaake06g102500, OsKitaake06g105400, OsKitaake06g107200, OsKitaake06g108300, OsKitaake06g109100, OsKitaake06g112900, OsKitaake06g113100, OsKitaake06g117200, OsKitaake06g117600, OsKitaake06g124900, OsKitaake06g138300, OsKitaake06g139000, OsKitaake06g141600, OsKitaake06g146400, OsKitaake06g147500, OsKitaake06g147800, OsKitaake06g151600, OsKitaake06g151700, OsKitaake06g156200, OsKitaake06g157500,
OsKitaake06g163700, OsKitaake06g167900, OsKitaake06g168000, OsKitaake06g170103, OsKitaake06g172500, OsKitaake06g174400, OsKitaake06g177900, OsKitaake06g180200, OsKitaake06g183900, OsKitaake06g184400, OsKitaake06g184600, OsKitaake06g187100, OsKitaake06g187700, OsKitaake06g189300, OsKitaake06g191800, OsKitaake06g192400, OsKitaake06g203600, OsKitaake06g204000, OsKitaake06g205500, OsKitaake06g205700, OsKitaake06g207000, OsKitaake06g207806, OsKitaake06g208000, OsKitaake06g210800, OsKitaake06g211700,
OsKitaake06g213100, OsKitaake06g213800, OsKitaake06g214300, OsKitaake06g215700, OsKitaake06g218100, OsKitaake06g218400, OsKitaake06g219300, OsKitaake06g219900, OsKitaake06g222300, OsKitaake06g222900, OsKitaake06g223900, OsKitaake06g226500, OsKitaake06g227500, OsKitaake06g232500, OsKitaake06g233000, OsKitaake06g234100, OsKitaake06g236800, OsKitaake06g238900, OsKitaake06g239403, OsKitaake06g242000, OsKitaake06g243400, OsKitaake06g244400, OsKitaake06g245500, OsKitaake06g246300, OsKitaake06g246400,
OsKitaake06g247800, OsKitaake06g248300, OsKitaake06g251300, OsKitaake06g252500, OsKitaake06g253900, OsKitaake06g256900, OsKitaake06g257100, OsKitaake06g258800, OsKitaake06g267400, OsKitaake06g268600, OsKitaake06g269200, OsKitaake06g272200, OsKitaake06g272800, OsKitaake06g273100, OsKitaake06g277300, OsKitaake06g277900, OsKitaake06g280000, OsKitaake06g280100, OsKitaake06g280500, OsKitaake06g283600, OsKitaake06g286000, OsKitaake06g287100, OsKitaake06g287600, OsKitaake06g288300, OsKitaake06g289800,
OsKitaake06g291600, OsKitaake07g001000, OsKitaake07g001300, OsKitaake07g006200, OsKitaake07g008500, OsKitaake07g014600, OsKitaake07g019600, OsKitaake07g019900, OsKitaake07g021700, OsKitaake07g025001, OsKitaake07g027400, OsKitaake07g029300, OsKitaake07g030800, OsKitaake07g035600, OsKitaake07g038400, OsKitaake07g039600, OsKitaake07g050100, OsKitaake07g051400, OsKitaake07g053500, OsKitaake07g053700, OsKitaake07g061201, OsKitaake07g063000, OsKitaake07g063300, OsKitaake07g066700, OsKitaake07g071100,
OsKitaake07g072000, OsKitaake07g076400, OsKitaake07g078500, OsKitaake07g079300, OsKitaake07g082733, OsKitaake07g082900, OsKitaake07g083300, OsKitaake07g086600, OsKitaake07g088900, OsKitaake07g099400, OsKitaake07g123100, OsKitaake07g124800, OsKitaake07g130200, OsKitaake07g130300, OsKitaake07g132100, OsKitaake07g135300, OsKitaake07g137500, OsKitaake07g143000, OsKitaake07g145500, OsKitaake07g150000, OsKitaake07g150100, OsKitaake07g150200, OsKitaake07g150800, OsKitaake07g154300, OsKitaake07g154900,
OsKitaake07g155800, OsKitaake07g171400, OsKitaake07g177500, OsKitaake07g179500, OsKitaake07g182000, OsKitaake07g187300, OsKitaake07g190200, OsKitaake07g190500, OsKitaake07g193600, OsKitaake07g194500, OsKitaake07g198300, OsKitaake07g201500, OsKitaake07g205400, OsKitaake07g206100, OsKitaake07g206200, OsKitaake07g207000, OsKitaake07g207300, OsKitaake07g207400, OsKitaake07g209800, OsKitaake07g210100, OsKitaake07g211200, OsKitaake07g211400, OsKitaake07g211500, OsKitaake07g211800, OsKitaake07g211900,
OsKitaake07g212300, OsKitaake07g216200, OsKitaake07g217600, OsKitaake07g220000, OsKitaake07g222100, OsKitaake07g223100, OsKitaake07g224400, OsKitaake07g229000, OsKitaake07g229400, OsKitaake07g230300, OsKitaake07g234600, OsKitaake07g237300, OsKitaake07g238300, OsKitaake07g238700, OsKitaake07g241700, OsKitaake07g242200, OsKitaake07g243200, OsKitaake07g247200, OsKitaake07g249500, OsKitaake07g251900, OsKitaake07g255900, OsKitaake07g260800, OsKitaake07g263501, OsKitaake07g265400, OsKitaake07g265600,
OsKitaake07g267500, OsKitaake07g271800, OsKitaake07g274200, OsKitaake07g274500, OsKitaake07g274600, OsKitaake07g274800, OsKitaake07g276300, OsKitaake07g276600, OsKitaake07g277200, OsKitaake07g277300, OsKitaake07g277400, OsKitaake07g277500, OsKitaake07g277900, OsKitaake07g278300, OsKitaake07g279800, OsKitaake07g280300, OsKitaake07g280600, OsKitaake08g000400, OsKitaake08g000800, OsKitaake08g001900, OsKitaake08g002600, OsKitaake08g003000, OsKitaake08g006400, OsKitaake08g009700, OsKitaake08g010500,
OsKitaake08g011800, OsKitaake08g013400, OsKitaake08g018800, OsKitaake08g019200, OsKitaake08g023400, OsKitaake08g023600, OsKitaake08g025200, OsKitaake08g028966, OsKitaake08g029100, OsKitaake08g032300, OsKitaake08g032400, OsKitaake08g038000, OsKitaake08g038100, OsKitaake08g038300, OsKitaake08g039000, OsKitaake08g039500, OsKitaake08g039600, OsKitaake08g039900, OsKitaake08g041200, OsKitaake08g045301, OsKitaake08g048000, OsKitaake08g050100, OsKitaake08g051900, OsKitaake08g054000, OsKitaake08g056200,
OsKitaake08g059700, OsKitaake08g061800, OsKitaake08g064300, OsKitaake08g067500, OsKitaake08g077400, OsKitaake08g081400, OsKitaake08g083600, OsKitaake08g084800, OsKitaake08g090601, OsKitaake08g092000, OsKitaake08g098300, OsKitaake08g099000, OsKitaake08g104600, OsKitaake08g104900, OsKitaake08g107200, OsKitaake08g115100, OsKitaake08g123100, OsKitaake08g123200, OsKitaake08g128100, OsKitaake08g130000, OsKitaake08g131000, OsKitaake08g131300, OsKitaake08g131400, OsKitaake08g133200, OsKitaake08g139300,
OsKitaake08g145700, OsKitaake08g148400, OsKitaake08g151400, OsKitaake08g152300, OsKitaake08g154700, OsKitaake08g158400, OsKitaake08g159300, OsKitaake08g159500, OsKitaake08g161800, OsKitaake08g161900, OsKitaake08g162100, OsKitaake08g162700, OsKitaake08g162900, OsKitaake08g163700, OsKitaake08g163900, OsKitaake08g164800, OsKitaake08g165000, OsKitaake08g165100, OsKitaake08g165300, OsKitaake08g168700, OsKitaake08g173000, OsKitaake08g179900, OsKitaake08g180400, OsKitaake08g181200, OsKitaake08g181600,
OsKitaake08g183300, OsKitaake08g183400, OsKitaake08g183800, OsKitaake08g184500, OsKitaake08g186800, OsKitaake08g187200, OsKitaake08g187800, OsKitaake08g188900, OsKitaake08g190700, OsKitaake08g191400, OsKitaake08g192600, OsKitaake08g193000, OsKitaake08g193300, OsKitaake08g194300, OsKitaake08g194400, OsKitaake08g197000, OsKitaake08g198600, OsKitaake08g200400, OsKitaake08g204100, OsKitaake08g206100, OsKitaake08g207100, OsKitaake08g207700, OsKitaake08g208900, OsKitaake08g209800, OsKitaake08g211100,
OsKitaake08g212700, OsKitaake08g216000, OsKitaake08g219200, OsKitaake08g225400, OsKitaake08g225500, OsKitaake08g225600, OsKitaake08g230100, OsKitaake08g231000, OsKitaake08g231500, OsKitaake08g231800, OsKitaake08g236200, OsKitaake08g236400, OsKitaake08g238600, OsKitaake08g239300, OsKitaake08g239600, OsKitaake08g240500, OsKitaake08g241100, OsKitaake08g245400, OsKitaake08g246050, OsKitaake08g246200, OsKitaake08g250000, OsKitaake08g251500, OsKitaake08g251600, OsKitaake08g252300, OsKitaake08g252500,
OsKitaake08g252700, OsKitaake08g254100, OsKitaake09g003900, OsKitaake09g004400, OsKitaake09g007600, OsKitaake09g007700, OsKitaake09g008200, OsKitaake09g008400, OsKitaake09g029800, OsKitaake09g032133, OsKitaake09g033700, OsKitaake09g034800, OsKitaake09g037700, OsKitaake09g039300, OsKitaake09g042000, OsKitaake09g042101, OsKitaake09g044100, OsKitaake09g045000, OsKitaake09g046200, OsKitaake09g046632, OsKitaake09g059400, OsKitaake09g072700, OsKitaake09g075700, OsKitaake09g080150, OsKitaake09g081500,
OsKitaake09g089300, OsKitaake09g089600, OsKitaake09g092500, OsKitaake09g092800, OsKitaake09g096000, OsKitaake09g096100, OsKitaake09g096600, OsKitaake09g098200, OsKitaake09g098400, OsKitaake09g098600, OsKitaake09g100300, OsKitaake09g100500, OsKitaake09g100600, OsKitaake09g104300, OsKitaake09g105400, OsKitaake09g108000, OsKitaake09g108200, OsKitaake09g108700, OsKitaake09g109000, OsKitaake09g109100, OsKitaake09g111000, OsKitaake09g114100, OsKitaake09g117800, OsKitaake09g119000, OsKitaake09g120200,
OsKitaake09g120300, OsKitaake09g122200, OsKitaake09g124900, OsKitaake09g125000, OsKitaake09g125500, OsKitaake09g125700, OsKitaake09g126200, OsKitaake09g130000, OsKitaake09g130200, OsKitaake09g131100, OsKitaake09g132400, OsKitaake09g133400, OsKitaake09g136000, OsKitaake09g136200, OsKitaake09g137000, OsKitaake09g137300, OsKitaake09g140400, OsKitaake09g141300, OsKitaake09g144300, OsKitaake09g144600, OsKitaake09g146100, OsKitaake09g146700, OsKitaake09g146800, OsKitaake09g147400, OsKitaake09g148200,
OsKitaake09g150100, OsKitaake09g152000, OsKitaake09g154000, OsKitaake09g157800, OsKitaake09g157900, OsKitaake09g159200, OsKitaake09g159700, OsKitaake09g160100, OsKitaake09g165100, OsKitaake09g167500, OsKitaake09g168800, OsKitaake09g169700, OsKitaake09g171300, OsKitaake09g171600, OsKitaake09g172300, OsKitaake09g172600, OsKitaake09g174800, OsKitaake09g175900, OsKitaake09g179800, OsKitaake09g181600, OsKitaake09g188700, OsKitaake09g191400, OsKitaake09g191500, OsKitaake09g193800, OsKitaake09g196400,
OsKitaake09g196700, OsKitaake09g198800, OsKitaake09g206000, OsKitaake09g206800, OsKitaake09g208100, OsKitaake09g208200, OsKitaake10g001900, OsKitaake10g002300, OsKitaake10g007000, OsKitaake10g007100, OsKitaake10g007200, OsKitaake10g027800, OsKitaake10g027900, OsKitaake10g031500, OsKitaake10g038900, OsKitaake10g056700, OsKitaake10g060200, OsKitaake10g069900, OsKitaake10g073800, OsKitaake10g074700, OsKitaake10g075600, OsKitaake10g076600, OsKitaake10g077200, OsKitaake10g077500, OsKitaake10g079201,
OsKitaake10g082800, OsKitaake10g083300, OsKitaake10g087000, OsKitaake10g088900, OsKitaake10g089100, OsKitaake10g089700, OsKitaake10g089900, OsKitaake10g090100, OsKitaake10g091000, OsKitaake10g094800, OsKitaake10g095000, OsKitaake10g095100, OsKitaake10g098500, OsKitaake10g098600, OsKitaake10g102901, OsKitaake10g106900, OsKitaake10g115000, OsKitaake10g115800, OsKitaake10g120700, OsKitaake10g123600, OsKitaake10g132100, OsKitaake10g132700, OsKitaake10g134000, OsKitaake10g134100, OsKitaake10g145200,
OsKitaake10g148100, OsKitaake10g150400, OsKitaake10g150800, OsKitaake10g154100, OsKitaake10g159300, OsKitaake10g163901, OsKitaake10g165825, OsKitaake10g165826, OsKitaake10g170500, OsKitaake10g170600, OsKitaake10g171000, OsKitaake10g172600, OsKitaake10g173500, OsKitaake10g174000, OsKitaake10g177000, OsKitaake10g177100, OsKitaake10g178600, OsKitaake10g184500, OsKitaake10g186300, OsKitaake10g187100, OsKitaake10g187600, OsKitaake10g188100, OsKitaake10g191200, OsKitaake10g191800, OsKitaake10g192100,
OsKitaake10g192400, OsKitaake10g192900, OsKitaake10g194300, OsKitaake10g195800, OsKitaake10g200700, OsKitaake10g201500, OsKitaake10g203100, OsKitaake10g203300, OsKitaake10g203600, OsKitaake10g204900, OsKitaake10g205800, OsKitaake10g207000, OsKitaake11g001700, OsKitaake11g008600, OsKitaake11g008700, OsKitaake11g008800, OsKitaake11g009000, OsKitaake11g009100, OsKitaake11g013000, OsKitaake11g013700, OsKitaake11g014300, OsKitaake11g014400, OsKitaake11g014500, OsKitaake11g015100, OsKitaake11g015300,
OsKitaake11g016100, OsKitaake11g024000, OsKitaake11g024500, OsKitaake11g025200, OsKitaake11g026501, OsKitaake11g026700, OsKitaake11g026800, OsKitaake11g032000, OsKitaake11g032300, OsKitaake11g033750, OsKitaake11g035200, OsKitaake11g036600, OsKitaake11g036800, OsKitaake11g037400, OsKitaake11g037700, OsKitaake11g037800, OsKitaake11g039800, OsKitaake11g041100, OsKitaake11g041200, OsKitaake11g043200, OsKitaake11g045700, OsKitaake11g046300, OsKitaake11g052300, OsKitaake11g054000, OsKitaake11g055200,
OsKitaake11g057800, OsKitaake11g059400, OsKitaake11g063500, OsKitaake11g067500, OsKitaake11g067600, OsKitaake11g068300, OsKitaake11g075100, OsKitaake11g075500, OsKitaake11g082400, OsKitaake11g082500, OsKitaake11g084200, OsKitaake11g087250, OsKitaake11g088000, OsKitaake11g088800, OsKitaake11g095200, OsKitaake11g097066, OsKitaake11g097400, OsKitaake11g101600, OsKitaake11g101950, OsKitaake11g107400, OsKitaake11g122400, OsKitaake11g122500, OsKitaake11g130700, OsKitaake11g137900, OsKitaake11g140000,
OsKitaake11g142500, OsKitaake11g143100, OsKitaake11g143200, OsKitaake11g143300, OsKitaake11g143400, OsKitaake11g148800, OsKitaake11g148900, OsKitaake11g164300, OsKitaake11g166200, OsKitaake11g167000, OsKitaake11g189700, OsKitaake11g190700, OsKitaake11g197000, OsKitaake11g205950, OsKitaake11g207500, OsKitaake11g221200, OsKitaake11g234400, OsKitaake11g235300, OsKitaake11g235600, OsKitaake11g239900, OsKitaake11g241400, OsKitaake11g241500, OsKitaake11g243300, OsKitaake11g243400, OsKitaake11g243500,
OsKitaake11g243600, OsKitaake11g243700, OsKitaake11g244300, OsKitaake12g001000, OsKitaake12g001600, OsKitaake12g001884, OsKitaake12g004700, OsKitaake12g012300, OsKitaake12g012400, OsKitaake12g012700, OsKitaake12g012800, OsKitaake12g013000, OsKitaake12g016400, OsKitaake12g016900, OsKitaake12g017200, OsKitaake12g017300, OsKitaake12g018100, OsKitaake12g018400, OsKitaake12g019500, OsKitaake12g022200, OsKitaake12g023200, OsKitaake12g027700, OsKitaake12g028100, OsKitaake12g028400, OsKitaake12g028800,
OsKitaake12g030100, OsKitaake12g030200, OsKitaake12g030300, OsKitaake12g030400, OsKitaake12g036400, OsKitaake12g040000, OsKitaake12g042700, OsKitaake12g042800, OsKitaake12g043500, OsKitaake12g044000, OsKitaake12g044100, OsKitaake12g044400, OsKitaake12g045400, OsKitaake12g045500, OsKitaake12g046200, OsKitaake12g046300, OsKitaake12g046900, OsKitaake12g049550, OsKitaake12g050000, OsKitaake12g051200, OsKitaake12g052600, OsKitaake12g053600, OsKitaake12g053700, OsKitaake12g054800, OsKitaake12g056933,
OsKitaake12g063600, OsKitaake12g069326, OsKitaake12g069700, OsKitaake12g074200, OsKitaake12g076700, OsKitaake12g077700, OsKitaake12g078000, OsKitaake12g080000, OsKitaake12g091400, OsKitaake12g094900, OsKitaake12g098650, OsKitaake12g103700, OsKitaake12g104400, OsKitaake12g104700, OsKitaake12g106400, OsKitaake12g107600, OsKitaake12g107700, OsKitaake12g114200, OsKitaake12g119566, OsKitaake12g126300, OsKitaake12g127400, OsKitaake12g130000, OsKitaake12g135000, OsKitaake12g135400, OsKitaake12g137400,
OsKitaake12g139500, OsKitaake12g140400, OsKitaake12g141800, OsKitaake12g143400, OsKitaake12g146200, OsKitaake12g176600, OsKitaake12g178700, OsKitaake12g182800, OsKitaake12g184500, OsKitaake12g185200, OsKitaake12g188600, OsKitaake12g190400, OsKitaake12g191100, OsKitaake12g191600, OsKitaake12g193200, OsKitaake12g194500, OsKitaake12g195300, OsKitaake12g195700, OsKitaake12g195800, OsKitaake12g196000, OsKitaake12g200200, OsKitaake12g200300, OsKitaake12g200400, OsKitaake12g200700, OsKitaake12g200801,
OsKitaake12g202000, OsKitaake12g203500, OsKitaake12g203700, OsKitaake12g207400, OsKitaake12g207900, OsKitaake12g209700, OsKitaake12g209800, OsKitaake12g210500, OsKitaake12g212800, OsKitaake12g213400, OsKitaake12g214500, OsKitaake12g215700, OsKitaake12g218300, OsKitaake12g220700, OsKitaake12g221700, OsKitaake12g223900, OsKitaake12g224600, OsKitaakeM050502

RNA biosynthesis > organelle machinery (73):
- OsKitaake01g171800
- OsKitaake01g295600
- OsKitaake01g340100
- OsKitaake01g354220
- OsKitaake01g354381
- OsKitaake01g355500
- OsKitaake01g401600
- OsKitaake01g437600
- OsKitaake01g472100
- OsKitaake02g155750
- OsKitaake02g155775
- OsKitaake02g219701
- OsKitaake02g236600
- OsKitaake02g334700
- OsKitaake02g334800
- OsKitaake02g358500
- OsKitaake02g359500
- OsKitaake02g370300
- OsKitaake03g125600
- OsKitaake03g185400
- OsKitaake03g250000
- OsKitaake03g365200
- OsKitaake03g396300
- OsKitaake03g397500
- OsKitaake03g407200
- OsKitaake04g195600
- OsKitaake04g248500
- OsKitaake04g278900
- OsKitaake05g099100
- OsKitaake05g155600
- OsKitaake05g155800
- OsKitaake05g155900
- OsKitaake05g161300
- OsKitaake05g280600
- OsKitaake05g281200
- OsKitaake05g282900
- OsKitaake06g029900
- OsKitaake06g085700
- OsKitaake06g085800
- OsKitaake06g085900
- OsKitaake06g086000
- OsKitaake06g086100
- OsKitaake06g086300
- OsKitaake06g086500
- OsKitaake06g086600
- OsKitaake06g235900
- OsKitaake07g025600
- OsKitaake07g111800
- OsKitaake07g118300
- OsKitaake07g206900
- OsKitaake08g042800
- OsKitaake08g081600
- OsKitaake08g137100
- OsKitaake08g212000
- OsKitaake08g214000
- OsKitaake09g017300
- OsKitaake09g021000
- OsKitaake09g083300
- OsKitaake09g197800
- OsKitaake10g067600
- OsKitaake10g067800
- OsKitaake10g123100
- OsKitaake10g182400
- OsKitaake11g004200
- OsKitaake11g066900
- OsKitaake11g067000
- OsKitaake11g067200
- OsKitaake11g089700
- OsKitaake11g115600
- OsKitaake11g123900
- OsKitaake12g008100
- OsKitaake12g012900
- OsKitaake12g132800
